# Folate biosynthesis - Pseudalgibacter alginicilyticus
KEGG pathway ahz00790
Organism: Pseudalgibacter alginicilyticus (Prokaryotes > Bacteria > Bacteroidota > Pseudalgibacter)
Derived from the reference map by orthology, which does not show that the pathway is active here.
Class: Metabolism > Metabolism of cofactors and vitamins

Tetrahydrofolate biosynthesis, GTP => THF (module M00126, partly present):
1) GTP => Formamidopyrimidine nucleoside triphosphate. GTP + H2O <=> Formamidopyrimidine nucleoside triphosphate (R00428, EC 3.5.4.16). Catalysed by GTP cyclohydrolase IA: APS56_03830, APS56_15485.
2) Formamidopyrimidine nucleoside triphosphate => 2,5-Diaminopyrimidine nucleoside triphosphate. Formamidopyrimidine nucleoside triphosphate + H2O <=> 2,5-Diaminopyrimidine nucleoside triphosphate + Formate (R05046, EC 3.5.4.16). Catalysed by GTP cyclohydrolase IA: APS56_03830, APS56_15485.
3) 2,5-Diaminopyrimidine nucleoside triphosphate <=> 2,5-Diamino-6-(5'-triphosphoryl-3',4'-trihydroxy-2'-oxopentyl)-amino-4-oxopyrimidine (R05048, EC 3.5.4.16). Catalysed by GTP cyclohydrolase IA: APS56_03830, APS56_15485.
4) 2,5-Diamino-6-(5'-triphosphoryl-3',4'-trihydroxy-2'-oxopentyl)-amino-4-oxopyrimidine => 7,8-Dihydroneopterin 3'-triphosphate. 7,8-Dihydroneopterin 3'-triphosphate + H2O <=> 2,5-Diamino-6-(5'-triphosphoryl-3',4'-trihydroxy-2'-oxopentyl)-amino-4-oxopyrimidine (R04639, EC 3.5.4.16). Catalysed by GTP cyclohydrolase IA: APS56_03830, APS56_15485.
5) 7,8-Dihydroneopterin 3'-triphosphate => Dihydroneopterin phosphate. Reaction R04638. No gene is listed for this step.
6) Dihydroneopterin phosphate => 7,8-Dihydroneopterin. Reaction R04621. No gene is listed for this step.
* Alternative to steps 5-6: 7,8-Dihydroneopterin 3'-triphosphate => 7,8-Dihydroneopterin. 7,8-Dihydroneopterin 3'-triphosphate + 3 H2O <=> 7,8-Dihydroneopterin + 3 Orthophosphate (R04620, EC 3.1.3.1). Catalysed by alkaline phosphatase: APS56_00580, APS56_12870, APS56_15025; alkaline phosphatase D: APS56_09860.
7) 7,8-Dihydroneopterin => 6-(Hydroxymethyl)-7,8-dihydropterin. 7,8-Dihydroneopterin <=> Glycolaldehyde + 6-(Hydroxymethyl)-7,8-dihydropterin (R03504, EC 4.1.2.25). Catalysed by 7,8-dihydroneopterin aldolase/epimerase/oxygenase: APS56_11015.
8) 6-(Hydroxymethyl)-7,8-dihydropterin => 6-Hydroxymethyl-7,8-dihydropterin diphosphate. Reaction R03503. No gene is listed for this step.
9) From the product of step 7: 6-(Hydroxymethyl)-7,8-dihydropterin => Dihydropteroate. 6-(Hydroxymethyl)-7,8-dihydropterin + 4-Aminobenzoate <=> Dihydropteroate + H2O (R03066, EC 2.5.1.15). Catalysed by dihydropteroate synthase: APS56_04970.
10) From the product of step 8: 6-Hydroxymethyl-7,8-dihydropterin diphosphate => Dihydropteroate. 6-Hydroxymethyl-7,8-dihydropterin diphosphate + 4-Aminobenzoate <=> Diphosphate + Dihydropteroate (R03067, EC 2.5.1.15). Catalysed by dihydropteroate synthase: APS56_04970.
11) Dihydropteroate => Dihydrofolate. ATP + Dihydropteroate + L-Glutamate <=> ADP + Orthophosphate + Dihydrofolate (R02237, EC 6.3.2.12, 6.3.2.17). Catalysed by dihydrofolate synthase / folylpolyglutamate synthase: APS56_13795.
12) Dihydrofolate <=> Tetrahydrofolate. Tetrahydrofolate + NAD+ <=> Dihydrofolate + NADH + H+ (R00936, EC 1.5.1.3). Catalysed by dihydrofolate reductase: APS56_08840. Alternatively: Tetrahydrofolate + NADP+ <=> Dihydrofolate + NADPH + H+ (R00939, EC 1.5.1.3). Catalysed by dihydrofolate reductase: APS56_08840.

PreQ1 biosynthesis, GTP => 7-Aminomethyl-7-deazaguanine (module M00988, partly present):
1) GTP => Formamidopyrimidine nucleoside triphosphate. Reaction R00428 (APS56_03830, APS56_15485), as in step 1 of module M00126.
2) Formamidopyrimidine nucleoside triphosphate => 2,5-Diaminopyrimidine nucleoside triphosphate. Reaction R05046 (APS56_03830, APS56_15485), as in step 2 of module M00126.
3) 2,5-Diaminopyrimidine nucleoside triphosphate => 2,5-Diamino-6-(5'-triphosphoryl-3',4'-trihydroxy-2'-oxopentyl)-amino-4-oxopyrimidine. Reaction R05048 (APS56_03830, APS56_15485), as in step 3 of module M00126.
4) 2,5-Diamino-6-(5'-triphosphoryl-3',4'-trihydroxy-2'-oxopentyl)-amino-4-oxopyrimidine => 7,8-Dihydroneopterin 3'-triphosphate. Reaction R04639 (APS56_03830, APS56_15485), as in step 4 of module M00126.
5) 7,8-Dihydroneopterin 3'-triphosphate => 6-Carboxy-5,6,7,8-tetrahydropterin. 7,8-Dihydroneopterin 3'-triphosphate + H2O <=> 6-Carboxy-5,6,7,8-tetrahydropterin + Acetaldehyde + Triphosphate (R09959, EC 4.1.2.50). Catalysed by 6-pyruvoyltetrahydropterin/6-carboxytetrahydropterin synthase: APS56_05505, APS56_11310.
6) 6-Carboxy-5,6,7,8-tetrahydropterin => 7-Carboxy-7-carbaguanine. 6-Carboxy-5,6,7,8-tetrahydropterin <=> 7-Carboxy-7-carbaguanine + Ammonia (R10002, EC 4.3.99.3). Catalysed by 7-carboxy-7-deazaguanine synthase: APS56_14200.
7) 7-Carboxy-7-carbaguanine => 7-Cyano-7-carbaguanine. Reaction R09978. No gene is listed for this step.
8) 7-Cyano-7-carbaguanine => 7-Aminomethyl-7-carbaguanine. Reaction R07605. No gene is listed for this step.

Molybdenum cofactor biosynthesis, GTP => molybdenum cofactor (module M00880, partly present):
1) GTP => (8S)-3',8-Cyclo-7,8-dihydroguanosine 5'-triphosphate. GTP + S-Adenosyl-L-methionine + Reduced acceptor <=> (8S)-3',8-Cyclo-7,8-dihydroguanosine 5'-triphosphate + 5'-Deoxyadenosine + L-Methionine + Acceptor (R09394, EC 4.1.99.22). Catalysed by GTP 3',8-cyclase: APS56_03795.
2) (8S)-3',8-Cyclo-7,8-dihydroguanosine 5'-triphosphate => Precursor Z. (8S)-3',8-Cyclo-7,8-dihydroguanosine 5'-triphosphate + H2O <=> Precursor Z + Diphosphate (R11372, EC 4.6.1.17). Catalysed by cyclic pyranopterin monophosphate synthase: APS56_03790.
3) Precursor Z => Molybdopterin. Precursor Z + 2 Thiocarboxy-[sulfur-carrier protein] <=> Molybdopterin + 2 Sulfur-carrier protein (R09395, EC 2.8.1.12). Catalysed by molybdopterin synthase catalytic subunit: APS56_03785.
4) Molybdopterin => Adenylated molybdopterin. Reaction R09726. No gene is listed for this step.
5) Adenylated molybdopterin => Molybdoenzyme molybdenum cofactor. Adenylated molybdopterin + Molybdate <=> Molybdoenzyme molybdenum cofactor + AMP + H2O (R09735, EC 2.10.1.1). Catalysed by molybdopterin molybdotransferase: APS56_03755.

Further reactions:
* GTP => 2,5-Diamino-6-(5-phospho-D-ribosylamino)pyrimidin-4(3H)-one. GTP + 4 H2O <=> Formate + 2,5-Diamino-6-(5-phospho-D-ribosylamino)pyrimidin-4(3H)-one + 2 Orthophosphate (R00425, EC 3.5.4.25). Catalysed by 3,4-dihydroxy 2-butanone 4-phosphate synthase / GTP cyclohydrolase II: APS56_02455.
* 7,8-Dihydroneopterin 3'-triphosphate => 6-Pyruvoyltetrahydropterin. 7,8-Dihydroneopterin 3'-triphosphate <=> 6-Pyruvoyltetrahydropterin + Triphosphate (R04286, EC 4.2.3.12). Catalysed by 6-pyruvoyltetrahydropterin/6-carboxytetrahydropterin synthase: APS56_05505, APS56_11310.
* 7,8-Dihydroneopterin => 7,8-Dihydroxanthopterin. 7,8-Dihydroneopterin + Oxygen <=> 7,8-Dihydroxanthopterin + Formate + Glycolaldehyde (R11037, EC 1.13.11.81). Catalysed by 7,8-dihydroneopterin aldolase/epimerase/oxygenase: APS56_11015.
* 7,8-Dihydroneopterin <=> 7,8-Dihydromonapterin (R11073, EC 5.1.99.8). Catalysed by 7,8-dihydroneopterin aldolase/epimerase/oxygenase: APS56_11015.
* Dihydrofolate <=> Folate. Dihydrofolate + NAD+ <=> Folate + NADH + H+ (R02235, EC 1.5.1.3). Catalysed by dihydrofolate reductase: APS56_08840.
* Folate => Tetrahydrofolate. Tetrahydrofolate + 2 NAD+ <=> Folate + 2 NADH + 2 H+ (R00937, EC 1.5.1.3). Catalysed by dihydrofolate reductase: APS56_08840.
* Tetrahydrofolate <=> THF-L-glutamate. ATP + Tetrahydrofolate + L-Glutamate <=> ADP + Orthophosphate + THF-L-glutamate (R00942, EC 6.3.2.17). Catalysed by dihydrofolate synthase / folylpolyglutamate synthase: APS56_13795.
* Folate => Tetrahydrofolate. Tetrahydrofolate + 2 NADP+ <=> Folate + 2 NADPH + 2 H+ (R00940, EC 1.5.1.3). Catalysed by dihydrofolate reductase: APS56_08840.
* Dihydrofolate <=> Folate. Dihydrofolate + NADP+ <=> Folate + NADPH + H+ (R02236, EC 1.5.1.3). Catalysed by dihydrofolate reductase: APS56_08840.
* 4a-Hydroxytetrahydrobiopterin => Dihydrobiopterin. 4a-Hydroxytetrahydrobiopterin <=> Dihydrobiopterin + H2O (R04734, EC 4.2.1.96). Catalysed by 4a-hydroxytetrahydrobiopterin dehydratase: APS56_03610.
* 7,8-Dihydrobiopterin => Tetrahydrobiopterin. Tetrahydrobiopterin + NADP+ <=> 7,8-Dihydrobiopterin + NADPH + H+ (R11765, EC 1.5.1.3). Catalysed by dihydrofolate reductase: APS56_08840.
* Molybdoenzyme molybdenum cofactor => Guanylyl molybdenum cofactor. Molybdoenzyme molybdenum cofactor + GTP <=> Guanylyl molybdenum cofactor + Diphosphate (R11581, EC 2.7.7.77). Catalysed by molybdenum cofactor guanylyltransferase: APS56_03770.
* Molybdoenzyme molybdenum cofactor => Cytidylyl molybdenum cofactor. Molybdoenzyme molybdenum cofactor + CTP <=> Cytidylyl molybdenum cofactor + Diphosphate (R11582, EC 2.7.7.76). Catalysed by molybdenum cofactor cytidylyltransferase: APS56_00890.
* Chorismate => 4-Amino-4-deoxychorismate. Chorismate + L-Glutamine <=> 4-Amino-4-deoxychorismate + L-Glutamate (R01716, EC 2.6.1.85). Catalysed by para-aminobenzoate synthetase component I: APS56_00850.
* THF-polyglutamate <=> THF-polyglutamate. ATP + THF-polyglutamate(n) + L-Glutamate <=> ADP + Orthophosphate + THF-polyglutamate(n+1) (R04241, EC 6.3.2.17). Catalysed by dihydrofolate synthase / folylpolyglutamate synthase: APS56_13795.
